Organism: Zea mays Il14H
Source: MaizeGDB_E2P2_Il14H E2P2 pathway table (computationally predicted pathway/genome database)

Reaction steps:
1. H2O + adenosine => D-ribofuranose + adenine (EC 3.2.2.7)
   enzyme: adenosine nucleosidase, encoded by Zm00028ab359060
2. adenine + 5-phospho-α-D-ribose 1-diphosphate => AMP + diphosphate (EC 2.4.2.7)
   enzyme: adenine phosphoribosyltransferase, encoded by Zm00028ab001790, Zm00028ab031040, Zm00028ab079230, Zm00028ab138070, Zm00028ab142770, Zm00028ab190160, Zm00028ab254390

Genes (8): Zm00028ab359060, Zm00028ab001790, Zm00028ab031040, Zm00028ab079230, Zm00028ab138070, Zm00028ab142770, Zm00028ab190160, Zm00028ab254390

This is the pathway adenine and adenosine salvage II

Identifier: PWY-6605
Synonyms: adenosine nucleosides salvage II
Pathway class: Adenine and Adenosine Salvage
Linked pathways: adenosine -> adenosine nucleotides degradation II
Evidence in the reference record: experimental

Summary (from the reference record of this pathway):
Adenosine nucleotides can be synthesized de novo. In that route AMP (AMP) is synthesized via inosine-5'-phosphate (IMP) and adenylo-succinate, which is converted to AMP by the action of adenylosuccinate lyase (see adenosine nucleotides de novo biosynthesis). Note that the free base adenine or the ribonucleoside adenosine are not produced via the de novo pathway. Many organisms can also recycle adenosine nucleotides by a combination of degradation and salvage pathways. The degradation pathways are responsible for the conversion of the nucleotides to the nucleoside (adenosine) and free base form (adenine), and further degradation to compounds that can be catabolized to basic building blocks (for example, see adenosine nucleotides degradation II). The pathway described here is found in both prokaryotic and eukaryotic organisms. In it the purine nucleoside is first hydrolyzed to ribose and an adenine base by nucleoside hydrolases. The bases are then converted to the mononucleotide form AMP by adenine-guanine phosphoribosyltransferase, which utilizes 5-phospho-α-D-ribose 1-diphosphate. The pathway has been described in both prokaryotes [PMID 4328693, 11027694] and green plants [PMID 861230, 12010467]. Other routes from adenosine to AMP are described in adenine and adenosine salvage I and adenine and adenosine salvage VI.
